Organism: Piptocephalis cylindrospora. Proteins placed by automatic annotation (unreviewed entries).

Other members. Genes: BJ684DRAFT_9549 (A0A4P9Y527)

Pathway: L-alanine degradation via transaminase pathway (amino-acid degradation) in Piptocephalis cylindrospora.
